Organism: Marchantia polymorpha
Source: MapMan bin assignment (MapMan store resource 538)

Genes assigned to this bin (1):
- mapoly0051s0037

MapMan bin: Protein modification > phosphorylation > TKL protein kinase superfamily > MLK protein kinase families > protein kinase (MLK-II)
Identifier: 18.4.1.31.2
Parent bin: Protein modification > phosphorylation > TKL protein kinase superfamily > MLK protein kinase families
